Organism: Homo sapiens

Components:
WDR91 (WD repeat-containing protein 91, UniProt A4D1P6)
ARHGAP32 (Rho GTPase-activating protein 32, UniProt A7KAX9)
SLC25A20 (Mitochondrial carnitine/acylcarnitine carrier protein, UniProt O43772)
USP1 (Ubiquitin carboxyl-terminal hydrolase 1, UniProt O94782)
OXSR1 (Serine/threonine-protein kinase OSR1, UniProt O95747)
PDCL (Phosducin-like protein, UniProt Q13371)
TARBP1 (tRNA (guanosine(18)-2'-O)-methyltransferase TARBP1, UniProt Q13395)
BLTP3A (Bridge-like lipid transfer protein family member 3A, UniProt Q6BDS2)
SBF2 (Myotubularin-related protein 13, UniProt Q86WG5)
C2CD5 (C2 domain-containing protein 5, UniProt Q86YS7)
USP32 (Ubiquitin carboxyl-terminal hydrolase 32, UniProt Q8NFA0)
RIN3 (Ras and Rab interactor 3, UniProt Q8TB24)
IPO4 (Importin-4, UniProt Q8TEX9)
DNAJA4 (DnaJ homolog subfamily A member 4, UniProt Q8WW22)
CREB3L1 (Cyclic AMP-responsive element-binding protein 3-like protein 1, UniProt Q96BA8)
SLA2 (Src-like-adapter 2, UniProt Q9H6Q3)
FNDC3A (Fibronectin type-III domain-containing protein 3A, UniProt Q9Y2H6)
MMP24 (Matrix metalloproteinase-24, UniProt Q9Y5R2)

hu.MAP: huMAP3_14456.1
Evidence: machine learning method evidence used in automatic assertion (ECO:0008004)

Complex: Predicted complex ARHGAP32-BLTP3A-C2CD5-CREB3L1 and others
Complex Portal accession: CPX-11512